Pyridoxal 5'-phosphate salvage in Jannaschia donghaensis

Class: Cofactor metabolism. Proteins placed by automatic annotation (unreviewed entries).

Sub-pathway: pyridoxal 5'-phosphate from pyridoxine 5'-phosphate
Step 1 of 1: pyridoxal 5'-phosphate synthase (EC 1.4.3.5). Genes: pdxH (JDO7802_02809, A0A0M6YLH3)
  pyridoxine 5'-phosphate + O2 = pyridoxal 5'-phosphate + H2O2 [RHEA:15149]
  pyridoxamine 5'-phosphate + O2 + H2O = pyridoxal 5'-phosphate + H2O2 + NH4(+) [RHEA:15817]
